CTP biosynthesis via salvage pathway in Bacteroides intestinalis

Class: Pyrimidine metabolism. Proteins placed by automatic annotation (unreviewed entries).

Sub-pathway: CTP from cytidine
Step 1 of 3: uridine/cytidine kinase (EC 2.7.1.48). Genes: EAJ06_20520 (A0A3E4IAX0)
  cytidine + ATP = CMP + ADP + H(+) [RHEA:24674]
  uridine + ATP = UMP + ADP + H(+) [RHEA:16825]
